L-serine biosynthesis in Oceanobacillus zhaokaii

Class: Amino-acid biosynthesis. Proteins placed by automatic annotation (unreviewed entries).

Sub-pathway: L-serine from 3-phospho-D-glycerate
Step 1 of 3: phosphoglycerate dehydrogenase (EC 1.1.1.95); 2-oxoglutarate reductase (EC 1.1.1.399). Genes: CUC15_14905 (A0A345PJG0)
  (2R)-3-phosphoglycerate + NAD(+) = 3-phosphooxypyruvate + NADH + H(+) [RHEA:12641]
  (R)-2-hydroxyglutarate + NAD(+) = 2-oxoglutarate + NADH + H(+) [RHEA:49612]
